Organism: Acinetobacter wuhouensis. Proteins placed by automatic annotation (unreviewed entries).

Sub-pathway: XMP from IMP
Step 1 of 1: IMP dehydrogenase (EC 1.1.1.205). Genes: guaB (EXU28_03425, A0A4Q7AJN8)
  IMP + NAD(+) + H2O = XMP + NADH + H(+) [RHEA:11708]

Pathway: XMP biosynthesis via de novo pathway (purine metabolism) in Acinetobacter wuhouensis.
